Pathway: C5-Branched dibasic acid metabolism - Caproicibacterium amylolyticum
KEGG pathway caml00660
Organism: Caproicibacterium amylolyticum (Prokaryotes > Bacteria > Clostridia > Caproicibacterium)
Derived from the reference map by orthology, which does not show that the pathway is active here.
Class: Metabolism > Carbohydrate metabolism

Isoleucine biosynthesis, pyruvate => 2-oxobutanoate (module M00535, partly present)
(1) Pyruvate => (R)-2-Methylmalate. Reaction R07399. No gene is listed for this step.
(2) (R)-2-Methylmalate <=> 2-Methylmaleate. (R)-2-Methylmalate <=> 2-Methylmaleate + H2O (R03896, EC 4.2.1.35). Catalysed by 3-isopropylmalate/(R)-2-methylmalate dehydratase large subunit: leuC (H6X83_13755); 3-isopropylmalate/(R)-2-methylmalate dehydratase small subunit: leuD (H6X83_13750).
(3) 2-Methylmaleate <=> D-erythro-3-Methylmalate. 2-Methylmaleate + H2O <=> D-erythro-3-Methylmalate (R03898, EC 4.2.1.35). Catalysed by 3-isopropylmalate/(R)-2-methylmalate dehydratase large subunit: leuC; 3-isopropylmalate/(R)-2-methylmalate dehydratase small subunit: leuD.
(4) D-erythro-3-Methylmalate <=> 2-Oxobutanoate. 2-Oxobutanoate + CO2 + NADH + H+ <=> D-erythro-3-Methylmalate + NAD+ (R00994, EC 1.1.1.85). Catalysed by 3-isopropylmalate dehydrogenase: leuB (H6X83_00970).

Further reactions
  Pyruvate => (S)-2-Acetolactate. (S)-2-Acetolactate + CO2 <=> 2 Pyruvate (R00226, EC 2.2.1.6). Catalysed by acetolactate synthase I/II/III large subunit: ilvB (H6X83_13905), ilvB (H6X83_01115); acetolactate synthase I/III small subunit: ilvN (H6X83_13910), ilvN (H6X83_01120).
